MapMan bin: RNA biosynthesis > RNA polymerase II-dependent transcription > transcription termination > R-loop removal > R-loop reader protein (ALBA1/2)
Species: Anthoceros agrestis
Database: MapMan bin assignment (PLAZA 5.0)
Identifier: 15.3.6.2.1
Parent bin: RNA biosynthesis > RNA polymerase II-dependent transcription > transcription termination > R-loop removal

Genes assigned to this bin (1):
- AagrBONN_evm.TU.Sc2ySwM_117.205
